Gluconeogenesis in Actinacidiphila glaucinigra

Class: Carbohydrate biosynthesis. Proteins placed by automatic annotation (unreviewed entries).

Member: phosphoenolpyruvate carboxykinase (GTP) (EC 4.1.1.32). Genes: pckG (SAMN05216252_106319, A0A239F529)
  oxaloacetate + GTP = phosphoenolpyruvate + GDP + CO2 [RHEA:10388]
Member: fructose-bisphosphatase (EC 3.1.3.11). Genes: SAMN05216252_106207 (A0A239EZE5)
  beta-D-fructose 1,6-bisphosphate + H2O = beta-D-fructose 6-phosphate + phosphate [RHEA:11064]
Member: glucose-6-phosphate isomerase (EC 5.3.1.9). Genes: pgi (SAMN05216252_101651, A0A238ZY53)
  alpha-D-glucose 6-phosphate = beta-D-fructose 6-phosphate [RHEA:11816]
Member: triose-phosphate isomerase (EC 5.3.1.1). Genes: tpiA (SAMN05216252_101645, A0A238ZYR0)
  D-glyceraldehyde 3-phosphate = dihydroxyacetone phosphate [RHEA:18585]
